Nitrate reduction (assimilation) in Streptomyces acidicola

Class: Nitrogen metabolism. Proteins placed by automatic annotation (unreviewed entries).

Member: assimilatory sulfite reductase (ferredoxin) (EC 1.8.7.1). Genes: nirB (FPZ41_20130, A0A5N8WX42)
  hydrogen sulfide + 6 oxidized [2Fe-2S]-[ferredoxin] + 3 H2O = sulfite + 6 reduced [2Fe-2S]-[ferredoxin] + 7 H(+) [RHEA:23132]
